2490855.3 (emmamglass/ProbioticsAndWomensHealth): fatty acid beta-oxidation II (peroxisome)
Organism: Lachnoanaerobaculum gingivalis
3 reactions and 6 genes.
The model file names no subsystems; reactions are grouped by the subsystem or pathway that their identifiers have in BiGG, VMH, KEGG or MetaCyc, so a group may be only a fragment of its pathway.
Identifiers like fnu:FN1424 are KEGG genes, often of other species, which seem to stand in for this genome's matching genes.

reaction | equation | compartment | EC | gene rule | PMID
Acyl-Coa Oxidase | Hexanoyl-CoA + O2 → (2E)-Hexenoyl-CoA + H2O2 | cytosol | 1.3.3.6 | fnu:FN1424 or cazo:G3A45_00360 or dalk:DSCA_58830 or acac:EYQ97_00785 or ctc:CTC_01387 or lua:D4A81_03350 | -
Acyl-Coa Oxidase | Myristoyl-CoA + O2 → (2E)-Tetradecenoyl-CoA + H2O2 | cytosol | 1.3.3.6 | dalk:DSCA_58830 | -
Acyl-Coa Oxidase | Palmitoyl-CoA + O2 → (2E)-Hexadecenoyl-CoA + H2O2 | cytosol | 1.3.3.6 | dalk:DSCA_58830 | -